# Lysine degradation - Vibrio tarriae
KEGG pathway vti00310
Organism: Vibrio tarriae (Prokaryotes > Bacteria > other Gammaproteobacteria > Vibrio)
The steps and any description are KEGG's general ones. This genome's genes are matched to them by orthology.
Only part of this genome's gene assignments is listed here.
Class: Metabolism > Amino acid metabolism

[Reactions]
  5-Oxopentanoate <=> Glutarate. 5-Oxopentanoate + NAD+ + H2O <=> Glutarate + NADH + H+ (R02401, EC 1.2.1.20). Catalysed by succinate-semialdehyde dehydrogenase / glutarate-semialdehyde dehydrogenase: gabD (CEQ48_10340).
  (S)-2-Hydroxyglutarate => 2-Oxoglutarate. (S)-2-Hydroxyglutarate + Quinone <=> 2-Oxoglutarate + Hydroquinone (R12217, EC 1.1.5.13). Catalysed by (S)-2-hydroxyglutarate dehydrogenase: CEQ48_01970.
  Crotonoyl-CoA => (S)-3-Hydroxybutanoyl-CoA. (S)-3-Hydroxybutanoyl-CoA <=> Crotonoyl-CoA + H2O (R03026, EC 4.2.1.17). Catalysed by 3-hydroxyacyl-CoA dehydrogenase / enoyl-CoA hydratase / 3-hydroxybutyryl-CoA epimerase: CEQ48_13675; 3-hydroxyacyl-CoA dehydrogenase / enoyl-CoA hydratase / 3-hydroxybutyryl-CoA epimerase / enoyl-CoA isomerase: fadB (CEQ48_18565).
  (S)-3-Hydroxybutanoyl-CoA <=> Acetoacetyl-CoA. (S)-3-Hydroxybutanoyl-CoA + NAD+ <=> Acetoacetyl-CoA + NADH + H+ (R01975, EC 1.1.1.35). Catalysed by 3-hydroxyacyl-CoA dehydrogenase / enoyl-CoA hydratase / 3-hydroxybutyryl-CoA epimerase: CEQ48_13675; 3-hydroxyacyl-CoA dehydrogenase / enoyl-CoA hydratase / 3-hydroxybutyryl-CoA epimerase / enoyl-CoA isomerase: fadB.
  Acetoacetyl-CoA => Acetyl-CoA. 2 Acetyl-CoA <=> CoA + Acetoacetyl-CoA (R00238, EC 2.3.1.9). Catalysed by acetyl-CoA C-acetyltransferase: CEQ48_04960.
  L-Lysine <=> D-Lysine (R00460, EC 5.1.1.10). Catalysed by amino-acid racemase: alr (CEQ48_12155).
  [Dihydrolipoyllysine-residue succinyltransferase] S-glutaryldihydrolipoyllysine => Glutaryl-CoA. Glutaryl-CoA + Enzyme N6-(dihydrolipoyl)lysine <=> CoA + [Dihydrolipoyllysine-residue succinyltransferase] S-glutaryldihydrolipoyllysine (R02571, EC 2.3.1.61). Catalysed by 2-oxoglutarate dehydrogenase E2 component (dihydrolipoamide succinyltransferase): CEQ48_08535.
  Enzyme N6-(dihydrolipoyl)lysine => Enzyme N6-(lipoyl)lysine. Enzyme N6-(dihydrolipoyl)lysine + NAD+ <=> Enzyme N6-(lipoyl)lysine + NADH + H+ (R07618, EC 1.8.1.4). Catalysed by dihydrolipoyl dehydrogenase: CEQ48_05825, lpdA (CEQ48_06975).
  L-Lysine => Cadaverine. L-Lysine <=> Cadaverine + CO2 (R00462, EC 4.1.1.18). Catalysed by lysine decarboxylase: CEQ48_17635.
